L-proline biosynthesis in Ruegeria halocynthiae

Class: Amino-acid biosynthesis. Proteins placed by automatic annotation (unreviewed entries).

Sub-pathway: L-glutamate 5-semialdehyde from L-glutamate
Step 1 of 2: glutamate 5-kinase (EC 2.7.2.11). Genes: proB (SAMN05444358_101779, A0A1H2TEX1)
  L-glutamate + ATP = L-glutamyl 5-phosphate + ADP [RHEA:14877]
Step 2 of 2: glutamate-5-semialdehyde dehydrogenase (EC 1.2.1.41). Genes: proA (SAMN05444358_101778, A0A1H2TGK4)
  L-glutamate 5-semialdehyde + phosphate + NADP(+) = L-glutamyl 5-phosphate + NADPH + H(+) [RHEA:19541]

Sub-pathway: L-proline from L-glutamate 5-semialdehyde
Step 1 of 1: pyrroline-5-carboxylate reductase (EC 1.5.1.2). Genes: proC (SAMN05444358_1011538, A0A1H2VP27)
  L-proline + NAD(+) = (S)-1-pyrroline-5-carboxylate + NADH + 2 H(+) [RHEA:14105]
  L-proline + NADP(+) = (S)-1-pyrroline-5-carboxylate + NADPH + 2 H(+) [RHEA:14109]
